Organism: Chondrus crispus
Source: MapMan bin assignment (Mercator4 X4, Ensembl Plants 39)

Genes assigned to this bin (2):
- CHC_T00001019001 (hypothetical protein)
- CHC_T00004550001 (hypothetical protein)

MapMan bin: Cell cycle > mitosis and meiosis > meiotic recombination > meiotic double strand break processing > MRE11-RAD50-NBS1 (MRN) complex > RAD50 component
Identifier: 13.3.6.3.1.2
Parent bin: Cell cycle > mitosis and meiosis > meiotic recombination > meiotic double strand break processing > MRE11-RAD50-NBS1 (MRN) complex
